LPS core biosynthesis in Vreelandella rituensis

Class: Bacterial outer membrane biogenesis. Proteins placed by automatic annotation (unreviewed entries).

Member: D-glycero-beta-D-manno-heptose-7-phosphate kinase (EC 2.7.1.167); D-glycero-beta-D-manno-heptose 1-phosphate adenylyltransferase (EC 2.7.7.70). Genes: hldE (DU506_07850, A0A368U7I2)
  D-glycero-beta-D-manno-heptose 7-phosphate + ATP = D-glycero-beta-D-manno-heptose 1,7-bisphosphate + ADP + H(+) [RHEA:27473]
  D-glycero-beta-D-manno-heptose 1-phosphate + ATP + H(+) = ADP-D-glycero-beta-D-manno-heptose + diphosphate [RHEA:27465]
Member: lipid IVA 3-deoxy-D-manno-octulosonic acid transferase (EC 2.4.99.12). Genes: DU506_07855 (A0A368U7Q4)
  lipid IVA (E. coli) + CMP-3-deoxy-beta-D-manno-octulosonate = alpha-Kdo-(2->6)-lipid IVA (E. coli) + CMP + H(+) [RHEA:28066]
Member: 3-deoxy-D-manno-octulosonic acid kinase (EC 2.7.1.166). Genes: kdkA (DU506_07840, A0A368U650)
  an alpha-Kdo-(2->6)-lipid IVA + ATP = a 4-O-phospho-alpha-Kdo-(2->6)-lipid IVA + ADP + H(+) [RHEA:74271]
